One subsystem of KBase model GCF_000300075.1, a genome-scale metabolic model of Candidatus Portiera aleyrodidarum BT-B-HRs: 7 reactions.
The model file names no subsystems; reactions are grouped by the subsystem or pathway that their identifiers have in BiGG, VMH, KEGG or MetaCyc, so a group may be only a fragment of its pathway.

reaction | equation | compartment | EC | gene rule | PMID
Nicotinamide amidohydrolase | NH3 + Niacin => H2O + Nicotinamide | cytosol | 3.5.1.19, 3.5.1.4 | - | -
NAD+ glycohydrolase | H+ + Nicotinamide + ADPribose => H2O + NAD | cytosol | 3.2.2.5, 3.2.2.6 | - | -
glycerone phosphate:iminosuccinate alkyltransferase (cyclizing) | Glycerone-phosphate + Iminoaspartate => 2 H2O + Phosphate + Quinolinate | cytosol | 2.5.1.72 | - | -
Nicotinate-nucleotide:pyrophosphate phosphoribosyltransferase (carboxylating) | H+ + PRPP + Quinolinate => CO2 + PPi + Nicotinate ribonucleotide | cytosol | 2.4.2.19 | - | -
Nicotinamide-D-ribonucleotide amidohydrolase | NH3 + Nicotinate ribonucleotide => H2O + Nicotinamide ribonucleotide | cytosol | 3.5.1.42 | - | -
NAD+ phosphohydrolase | AMP + 2 H+ + Nicotinamide ribonucleotide => H2O + NAD | cytosol | 3.6.1.22, 3.6.1.9 | - | -
ATP:NAD+ 2'-phosphotransferase | ATP + NAD => NADP + ADP + H+ | cytosol | 2.7.1.23 | - | -

Subsystem: Nicotinate and nicotinamide metabolism